Cytoskeleton organisation > microtubular network > microtubule Tubulin heterodimer formation > Augmin gamma-Tubulin Ring Complex recruiting complex > component AUG5
Citrus clementina, MapMan bin assignment (PLAZA 5.0)

Identifier: 20.1.2.2.5
Parent bin: Cytoskeleton organisation > microtubular network > microtubule Tubulin heterodimer formation > Augmin gamma-Tubulin Ring Complex recruiting complex

Genes assigned to this bin (1):
- LOC18038180 (AUGMIN subunit 5)
